# Various types of N-glycan biosynthesis - Sus scrofa (pig)
KEGG pathway ssc00513
Organism: Sus scrofa (pig) (Eukaryotes > Animals > Mammals > Artiodactyla)
The steps and any description are KEGG's general ones. This genome's genes are matched to them by orthology.
Class: Metabolism > Glycan biosynthesis and metabolism

## Reactions
* (Glc)3 (GlcNAc)2 (Man)9 (PP-Dol)1 + Protein asparagine => Dolichyl diphosphate + (Glc)3 (GlcNAc)2 (Man)9 (Asn)1. Protein asparagine + G00008 <=> Dolichyl diphosphate + G00009 (R05976, EC 2.4.99.18). Catalysed by dolichyl-diphosphooligosaccharide---protein glycosyltransferase subunit 4: OST4 (100524019); dolichyl-diphosphooligosaccharide---protein glycosyltransferase: STT3A (100511525), STT3B (100526009); dolichyl-diphosphooligosaccharide---protein glycosyltransferase subunit 1 (ribophorin I): RPN1 (397606); dolichyl-diphosphooligosaccharide---protein glycosyltransferase subunit 2 (ribophorin II): RPN2 (100154432); dolichyl-diphosphooligosaccharide---protein glycosyltransferase subunit DAD1/OST2: DAD1 (396984); dolichyl-diphosphooligosaccharide---protein glycosyltransferase subunit DDOST/WBP1: DDOST (397385); dolichyl-diphosphooligosaccharide---protein glycosyltransferase subunit MAGT1/TUSC3: MAGT1 (100517568), TUSC3 (106504082); oligosaccharyltransferase complex subunit OSTC: OSTC (100517665); transmembrane protein 258: TMEM258 (100517573); dolichyl-diphosphooligosaccharide--protein glycosyltransferase subunit KCP2: KRTCAP2 (100154274).
* (GlcNAc)2 (Man)9 (Asn)1 => (GlcNAc)2 (Man)8 (Asn)1. H2O + G00011 <=> D-Mannose + G10694 (R06722, EC 3.2.1.209). Catalysed by endoplasmic reticulum Man9GlcNAc2 1,2-alpha-mannosidase: MAN1B1 (100627465), 110258087.
* (GlcNAc)2 (Man)8 (Asn)1 => (GlcNAc)2 (Man)5 (Asn)1. G10694 + 3 H2O <=> G00012 + 3 D-Mannose (R12479, EC 3.2.1.113). Catalysed by mannosyl-oligosaccharide alpha-1,2-mannosidase: MAN1A2 (100154147), MAN1C1 (100524150), MAN1A1 (396919).
* (GlcNAc)2 (Man)5 (Asn)1 => (GlcNAc)3 (Man)5 (Asn)1. UDP-N-acetyl-D-glucosamine + G00012 <=> UDP + G00013 (R05983, EC 2.4.1.101). Catalysed by alpha-1,3-mannosyl-glycoprotein beta-1,2-N-acetylglucosaminyltransferase: MGAT1 (780412).
* (GlcNAc)3 (Man)5 (Asn)1 => (GlcNAc)3 (Man)3 (Asn)1. G00013 + 2 H2O <=> G00014 + 2 alpha-D-Mannose (R05984, EC 3.2.1.114). Catalysed by alpha-mannosidase II: MAN2A2 (100154397), MAN2A1 (100514631).
* (GlcNAc)3 (Man)3 (Asn)1 => (GlcNAc)4 (Man)3 (Asn)1. UDP-N-acetyl-D-glucosamine + G00014 <=> UDP + G00015 (R05985, EC 2.4.1.143). Catalysed by alpha-1,6-mannosyl-glycoprotein beta-1,2-N-acetylglucosaminyltransferase: MGAT2 (100151745).
* (GlcNAc)4 (Man)3 (Asn)1 => Core fucose. GDP-L-fucose + G00015 <=> GDP + Core fucose (R05988, EC 2.4.1.68). Catalysed by glycoprotein 6-alpha-L-fucosyltransferase: FUT8 (396933).
* Core fucose => (Gal)2 (GlcNAc)4 (LFuc)1 (Man)3 (Asn)1. 2 UDP-D-galactose + Core fucose <=> 2 UDP + G00017 (R05989, EC 2.4.1.38). Catalysed by beta-1,4-galactosyltransferase 1: B4GALT1 (100511655); beta-1,4-galactosyltransferase 2: B4GALT2 (100736821); beta-1,4-galactosyltransferase 3: B4GALT3 (100154856), 100514465.
* (GlcNAc)3 (Man)3 (Asn)1 => (GlcNAc)3 (LFuc)1 (Man)3 (Asn)1. GDP-L-fucose + G00014 <=> GDP + G10770 (R09319, EC 2.4.1.68). Catalysed by glycoprotein 6-alpha-L-fucosyltransferase: FUT8.
* (Gal)1 (GlcNAc)3 (LFuc)1 (Man)3 (Asn)1 => (Gal)1 (GlcNAc)2 (LFuc)1 (Man)3 (Asn)1. G13057 + H2O <=> N-Acetyl-D-glucosamine + G13058 (R09323, EC 3.2.1.52). Catalysed by hexosaminidase: HEXD (100523137).
* UDP-N-acetyl-D-glucosamine + N-Acetyl-D-glucosaminyldiphosphodolichol <=> UDP + N,N'-Chitobiosyldiphosphodolichol (R05970, EC 2.4.1.141). Catalysed by beta-1,4-N-acetylglucosaminyltransferase: ALG13 (100523348); beta-1,4-N-acetylglucosaminyltransferase: ALG14 (100157203).
* GDP-D-mannose + N,N'-Chitobiosyldiphosphodolichol <=> GDP + G00003 (R05972, EC 2.4.1.142). Catalysed by beta-1,4-mannosyltransferase: ALG1 (100524193).
* GDP-D-mannose + G00003 <=> GDP + G00004 (R05973, EC 2.4.1.132). Catalysed by alpha-1,3/alpha-1,6-mannosyltransferase: ALG2 (100113423).
* UDP-N-acetyl-D-glucosamine + G00015 <=> UDP + G00020 (R05987, EC 2.4.1.145). Catalysed by alpha-1,3-mannosylglycoprotein beta-1,4-N-acetylglucosaminyltransferase A/B: MGAT4D (100512242), MGAT4B (100521073), MGAT4A (100524079).
* G00005 + GDP-D-mannose <=> G10526 + GDP (R06127, EC 2.4.1.131). Catalysed by alpha-1,2-mannosyltransferase: ALG11 (100152645).
* G10526 + GDP-D-mannose <=> G00006 + GDP (R06128, EC 2.4.1.131). Catalysed by alpha-1,2-mannosyltransferase: ALG11.
* GDP-D-mannose + G00004 <=> GDP + G00005 (R06238, EC 2.4.1.257). Catalysed by alpha-1,3/alpha-1,6-mannosyltransferase: ALG2.
* Dolichyl phosphate D-mannose + G00006 <=> Dolichyl phosphate + G10595 (R06258, EC 2.4.1.258). Catalysed by alpha-1,3-mannosyltransferase: ALG3 (100627022).
* Dolichyl phosphate D-mannose + G10596 <=> Dolichyl phosphate + G10597 (R06260, EC 2.4.1.260). Catalysed by alpha-1,6-mannosyltransferase: ALG12 (100520494).
* Dolichyl phosphate D-mannose + G10597 <=> Dolichyl phosphate + G00007 (R06261, EC 2.4.1.261). Catalysed by alpha-1,2-mannosyltransferase: ALG9 (100519965).

## Interactions and regulation (reference wiring, genes placed by orthology)
* MAN1B1/110258087 [MAN1B] is linked to MAN1A2/MAN1C1/MAN1A1 (relation type not given).
* MAN1A2/MAN1C1/MAN1A1 is linked to MGAT1 (relation type not given).
* MGAT1 is linked to MAN2A2/MAN2A1 (relation type not given).
* MAN2A2/MAN2A1 is linked to MGAT2 (relation type not given).

## Other genes on the map
* ST3GAL3 (396619): CMP-N-acetylneuraminate-beta-1,4-galactoside alpha-2,3-sialyltransferase [K00781; EC 2.4.3.6]
* B4GALNT3 (110260758): LOW QUALITY PROTEIN: beta-1,4-N-acetylgalactosaminyltransferase 3 [K09656; EC 2.4.1.244]
* B4GALNT4 (100623649): N-acetyl-beta-glucosaminyl-glycoprotein 4-beta-N-acetylgalactosaminyltransferase 1 isoform X1 [K09657; EC 2.4.1.244]
* CHST8 (100620211): carbohydrate sulfotransferase 8 isoform X1 [K09672; EC 2.8.2.-]
* CHST9 (100515146): carbohydrate sulfotransferase 9 isoform X1 [K09673; EC 2.8.2.-]
* HEXA (100142664): beta-hexosaminidase subunit alpha precursor [K12373; EC 3.2.1.52]
* HEXB (396958): beta-hexosaminidase subunit beta precursor [K12373; EC 3.2.1.52]
* MGAT4C (414851): alpha-1,3-mannosyl-glycoprotein 4-beta-N-acetylglucosaminyltransferase C [K13748; EC 2.4.1.201, 2.4.1.145]

## Modules complete in this genome
* N-glycosylation by oligosaccharyltransferase (M00072)
